A KEGG organism pathway
Organism: Methylocaldum szegediense (Prokaryotes > Bacteria > other Gammaproteobacteria > Methylocaldum)
The steps and any description are KEGG's general ones. This genome's genes are matched to them by orthology.

Reactions
- Palmitoyl-CoA => Hexadecanoic acid. Palmitoyl-CoA + H2O <=> CoA + Hexadecanoic acid (R01274, EC 3.1.2.2, 3.1.2.-). Catalysed by acyl-CoA thioesterase I: tesA (MSZNOR_3784), MSZNOR_4914.
- Stearoyl-CoA => Oleoyl-CoA. Stearoyl-CoA + 2 Ferrocytochrome b5 + Oxygen + 2 H+ <=> Oleoyl-CoA + 2 Ferricytochrome b5 + 2 H2O (R02222, EC 1.14.19.1). Catalysed by stearoyl-CoA desaturase (Delta-9 desaturase): MSZNOR_4899.
- Palmitoyl-CoA => Palmitoleoyl-CoA. Palmitoyl-CoA + 2 Ferrocytochrome b5 + Oxygen + 2 H+ <=> Palmitoleoyl-CoA + 2 Ferricytochrome b5 + 2 H2O (R12173, EC 1.14.19.1). Catalysed by stearoyl-CoA desaturase (Delta-9 desaturase): MSZNOR_4899.

The pathway described above: Biosynthesis of unsaturated fatty acids - Methylocaldum szegediense
KEGG pathway msze01040
Class: Metabolism > Lipid metabolism
